Other types of O-glycan biosynthesis - Corynebacterium frankenforstense
KEGG pathway cfk00514
Organism: Corynebacterium frankenforstense (Prokaryotes > Bacteria > Actinomycetota > Corynebacterium)
The steps and any description are KEGG's general ones. This genome's genes are matched to them by orthology.
Class: Metabolism > Glycan biosynthesis and metabolism

Reactions
* Dolichyl phosphate D-mannose + [Protein]-L-serine <=> Dolichyl phosphate + G13027 (R07620, EC 2.4.1.109). Catalysed by dolichyl-phosphate-mannose-protein mannosyltransferase: CFRA_03655.
